Pathway: O-Antigen nucleotide sugar biosynthesis - Micromonas commoda
KEGG pathway mis00541
Organism: Micromonas commoda (Eukaryotes > Plants > Green algae > Mamiellophyceae)
Projected from a reference pathway through KEGG orthologs, so not all of it need apply to this organism.
Class: Metabolism > Glycan biosynthesis and metabolism

GDP-L-Fuc biosynthesis, GDP-Man => GDP-L-Fuc (module M01016, complete in this genome)
1. GDP-mannose => GDP-4-dehydro-6-deoxy-D-mannose. GDP-mannose <=> GDP-4-dehydro-6-deoxy-D-mannose + H2O (R00888, EC 4.2.1.47). Catalysed by GDPmannose 4,6-dehydratase: MICPUN_87964.
2. GDP-4-dehydro-6-deoxy-D-mannose => GDP-L-fucose. GDP-L-fucose + NADP+ <=> GDP-4-dehydro-6-deoxy-D-mannose + NADPH + H+ (R05692, EC 1.1.1.271). Catalysed by GDP-L-fucose synthase: MICPUN_97504.

Further reactions
* UDP-glucose => UDP-glucuronate. UDP-glucose + H2O + 2 NAD+ <=> UDP-glucuronate + 2 NADH + 2 H+ (R00286, EC 1.1.1.22). Catalysed by UDPglucose 6-dehydrogenase: MICPUN_91087.
* UDP-N-acetyl-alpha-D-glucosamine => N-Acetyl-D-mannosamine. UDP-N-acetyl-alpha-D-glucosamine + H2O <=> N-Acetyl-D-mannosamine + UDP (R00414, EC 3.2.1.183). Catalysed by bifunctional UDP-N-acetylglucosamine 2-epimerase / N-acetylmannosamine kinase: MICPUN_64942.
* N-Acetyl-D-mannosamine => N-Acetyl-D-mannosamine 6-phosphate. ATP + N-Acetyl-D-mannosamine <=> ADP + N-Acetyl-D-mannosamine 6-phosphate (R02705, EC 2.7.1.60). Catalysed by bifunctional UDP-N-acetylglucosamine 2-epimerase / N-acetylmannosamine kinase: MICPUN_64942.
* CMP-N-acetylneuraminate => CMP-N-glycoloylneuraminate. CMP-N-acetylneuraminate + 2 Ferrocytochrome b5 + Oxygen + 2 H+ <=> CMP-N-glycoloylneuraminate + 2 Ferricytochrome b5 + H2O (R01115, EC 1.14.18.2). Catalysed by CMP-N-acetylneuraminate monooxygenase: MICPUN_53233.
* 3-Deoxy-D-manno-octulosonate => CMP-3-deoxy-D-manno-octulosonate. CTP + 3-Deoxy-D-manno-octulosonate <=> Diphosphate + CMP-3-deoxy-D-manno-octulosonate (R03351, EC 2.7.7.38). Catalysed by 3-deoxy-manno-octulosonate cytidylyltransferase (CMP-KDO synthetase): MICPUN_57690.
* UDP-glucose => UDP-4-dehydro-6-deoxy-D-glucose. UDP-glucose <=> UDP-4-dehydro-6-deoxy-D-glucose + H2O (R00293, EC 4.2.1.76). Catalysed by UDP-glucose 4,6-dehydratase: MICPUN_93721.
* Ferrocytochrome b5 + N-Acetylneuraminate => Ferricytochrome b5 + N-Glycoloyl-neuraminate. N-Acetylneuraminate + 2 Ferrocytochrome b5 + Oxygen + 2 H+ <=> N-Glycoloyl-neuraminate + 2 Ferricytochrome b5 + H2O (R01803, EC 1.14.18.2). Catalysed by CMP-N-acetylneuraminate monooxygenase: MICPUN_53233.
* Ferricytochrome b5 => Ferrocytochrome b5. NADH + 2 Ferricytochrome b5 <=> NAD+ + 2 Ferrocytochrome b5 + H+ (R00100, EC 1.6.2.2). Catalysed by cytochrome-b5 reductase: MICPUN_63089.
* D-Glucose 1-phosphate <=> UDP-glucose. UTP + D-Glucose 1-phosphate <=> Diphosphate + UDP-glucose (R00289, EC 2.7.7.64, 2.7.7.9). Catalysed by UDP-sugar pyrophosphorylase: MICPUN_106965; UTP---glucose-1-phosphate uridylyltransferase: MICPUN_108207.
* N-Acetyl-alpha-D-glucosamine 1-phosphate => UDP-N-acetyl-alpha-D-glucosamine. UTP + N-Acetyl-alpha-D-glucosamine 1-phosphate <=> Diphosphate + UDP-N-acetyl-alpha-D-glucosamine (R00416, EC 2.7.7.23). Catalysed by UDP-N-acetylglucosamine/UDP-N-acetylgalactosamine diphosphorylase: MICPUN_87180.

Modules complete in this genome
* GDP-L-Fuc biosynthesis, GDP-Man => GDP-L-Fuc (M01016)
